Organism: Pradoshia eiseniae. Proteins placed by automatic annotation (unreviewed entries).

Sub-pathway: D-glyceraldehyde 3-phosphate and beta-D-fructose 6-phosphate from D-ribose 5-phosphate and D-xylulose 5-phosphate (non-oxidative stage)
Step 2 of 3: transaldolase (EC 2.2.1.2). Genes: fsa (CYL18_05695, A0A2S7N235)
  D-sedoheptulose 7-phosphate + D-glyceraldehyde 3-phosphate = D-erythrose 4-phosphate + beta-D-fructose 6-phosphate [RHEA:17053]

Sub-pathway: D-ribulose 5-phosphate from D-glucose 6-phosphate (oxidative stage)
Step 1 of 3: glucose-6-phosphate dehydrogenase (NADP(+)) (EC 1.1.1.49); glucose-6-phosphate dehydrogenase [NAD(P)(+)] (EC 1.1.1.363). Genes: zwf (CYL18_01710, A0A2S7N3P1)
  D-glucose 6-phosphate + NADP(+) = 6-phospho-D-glucono-1,5-lactone + NADPH + H(+) [RHEA:15841]
Step 3 of 3: phosphogluconate dehydrogenase (NADP(+)-dependent, decarboxylating) (EC 1.1.1.44). Genes: CYL18_01455 (A0A2S7N3P0)
  6-phospho-D-gluconate + NADP(+) = D-ribulose 5-phosphate + CO2 + NADPH [RHEA:10116]

Pathway: pentose phosphate pathway (carbohydrate degradation) in Pradoshia eiseniae.
